# Solute transport > carrier-mediated transport > IT superfamily > DASS family

Organism: Durio zibethinus
Source: MapMan bin assignment (PLAZA 5.0)

Solute transport > carrier-mediated transport > IT superfamily > DASS family > di-/tricarboxylate transporter (TDT) (1):
Duzib160G0749

Solute transport > carrier-mediated transport > IT superfamily > DASS family > dicarboxylate:malate antiporter (DIT) (4):
- Duzib248G0943
- Duzib132G0577
- Duzib150G1517
- Duzib168G0359

Identifier: 24.2.7.1
Parent bin: Solute transport > carrier-mediated transport > IT superfamily
Child terms with annotated genes: Solute transport > carrier-mediated transport > IT superfamily > DASS family > di-/tricarboxylate transporter (TDT) (1); Solute transport > carrier-mediated transport > IT superfamily > DASS family > dicarboxylate:malate antiporter (DIT) (4)
